One subsystem of Path2Models BMID000000140479, a genome-scale metabolic model of Pyrobaculum calidifontis (strain JCM 11548 / VA1): 16 reactions and 22 genes.
The model assigns no subsystems; reactions are grouped by the KEGG pathway of their KEGG reaction, so a group may be only a fragment of its pathway. Arrows are two-way because the pipeline did not curate directions.

1. ATP:L-aspartate 4-phosphotransferase, EC 2.7.2.4
   ATP + L-aspartate(1-) ⇌ 4-phosphonato-L-aspartic acid(2-) + ADP  (intracellular)
   Genes: PCAL_RS02025 [Pcal_0377] or MetaCyc_GIX2_151_MONOMER or MetaCyc_GIX2_386_MONOMER

2. L-Aspartate-4-semialdehyde:NADP+ oxidoreductase (phosphorylating), EC 1.2.1.11
   H(+) + 4-phosphonato-L-aspartic acid(2-) + NADPH ⇌ L-aspartate 4-semialdehyde + NADP(+) + phosphate  (intracellular)
   Genes: asd [Pcal_0378] or MetaCyc_GIX2_387_MONOMER

3. L-Homoserine:NAD+ oxidoreductase, EC 1.1.1.3
   H(+) + NADH(2-) + L-aspartate 4-semialdehyde ⇌ L-homoserine zwitterion + NAD(+)  (intracellular)
   Genes: PCAL_RS02035 [Pcal_0379]

4. L-homoserine:NADP+ oxidoreductase, EC 1.1.1.3
   H(+) + L-aspartate 4-semialdehyde + NADPH ⇌ L-homoserine zwitterion + NADP(+)  (intracellular)
   Genes: PCAL_RS02035 [Pcal_0379] or MetaCyc_GIX2_388_MONOMER

5. LysW-gamma-L-alpha-aminoadipate 6-semialdehyde:NADP+ 6-oxidoreductase (phosphorylating), EC 1.2.1.-
   H(+) + LysW-gamma-L-alpha-aminoadipyl 6-phosphate + NADPH ⇌ 2 H(+) + LysW-gamma-L-alpha-aminoadipate 6-semialdehyde + NADP(+) + phosphate  (intracellular)
   Genes: argC [Pcal_0373]

6. LysW-gamma-L-lysine:2-oxoglutarate 6-aminotransferase, EC 2.6.1.-
   H(+) + LysW-gamma-L-lysine + 2-oxoglutarate ⇌ LysW-gamma-L-alpha-aminoadipate 6-semialdehyde + L-glutamate  (intracellular)
   Genes: PCAL_RS01525 [Pcal_0283]

7. L-2-aminoadipate:2-oxoglutarate aminotransferase, EC 2.6.1.39
   2-oxoglutarate + L-2-aminoadipate ⇌ 2-oxoadipate(2-) + L-glutamate  (intracellular)
   Genes: PCAL_RS08775 [Pcal_1659] or MetaCyc_GIX2_1695_MONOMER

8. (1R,2S)-1-hydroxybutane-1,2,4-tricarboxylate:NAD+ oxidoreductase (decarboxylating), EC 1.1.1.286, 1.1.1.87
   NAD(+) + (1R,2S)-homoisocitrate ⇌ NADH(2-) + CO(2) + 2-oxoadipate(2-)  (intracellular)
   Genes: MetaCyc_GIX2_1640_MONOMER

9. L-aspartate-4-semialdehyde hydro-lyase [adding pyruvate and cyclizing; (2S,4S)-4-hydroxy-2,3,4,5-tetrahydrodipicolinate-forming], EC 4.3.3.-, 4.3.3.7
   pyruvate + L-aspartate 4-semialdehyde ⇌ H(+) + H2O + (4S)-4-hydroxy-2,3,4,5-tetrahydro-(2S)-dipicolinate  (intracellular)
   Genes: PCAL_RS01885 [Pcal_0350] or MetaCyc_GIX2_359_MONOMER

10. LysW-gamma-L-lysine carboxypeptidase
   H(+) + LysW-gamma-L-lysine + H2O ⇌ alpha-Aminoadipate carrier protein LysW + L-lysinium(1+)  (intracellular)
   Genes: PCAL_RS06675 [Pcal_1259]

11. LysW:L-2-aminoadipate ligase (ADP-forming), EC 6.3.2.-
   alpha-Aminoadipate carrier protein LysW + L-2-aminoadipate + ATP ⇌ LysW-gamma-L-alpha-aminoadipate + ADP + phosphate  (intracellular)
   Genes: lysX [Pcal_1379]

12. ATP:LysW-gamma-L-alpha-aminoadipate 6-phosphotransferase, EC 2.7.2.-
   H(+) + LysW-gamma-L-alpha-aminoadipate + ATP ⇌ LysW-gamma-L-alpha-aminoadipyl 6-phosphate + ADP  (intracellular)
   Genes: PCAL_RS02000 [Pcal_0372]

13. N-Succinyl-LL-2,6-diaminoheptanedioate amidohydrolase, EC 3.5.1.18
   succinate(2-) + (2S,6S)-2,6-diaminopimelic acid dizwitterion ⇌ N-(3-carboxylatopropionyl)-LL-2,6-diaminopimelate(2-) + H2O  (intracellular)
   Genes: PCAL_RS08850 [Pcal_1674] or MetaCyc_GIX2_1710_MONOMER

14. 2-Hydroxybutane-1,2,4-tricarboxylate hydro-lyase, EC 4.2.1.114, 4.2.1.36, 4.2.1.79
   H2O + but-1-ene-1,2,4-tricarboxylate ⇌ (2R)-homocitrate  (intracellular)
   Genes: acnA [Pcal_0804] or MetaCyc_GIX2_1628_MONOMER

15. acetyl-CoA:2-oxoglutarate C-acetyltransferase (thioester-hydrolysing, carboxymethyl forming), EC 2.3.3.14, 4.1.3.21
   H2O + 2-oxoglutarate + acetyl-CoA(4-) ⇌ H(+) + (2R)-homocitrate + CoA  (intracellular)
   Genes: MetaCyc_GIX2_1639_MONOMER

16. Homoisocitrate hydro-lyase, EC 4.2.1.114, 4.2.1.36
   H2O + but-1-ene-1,2,4-tricarboxylate ⇌ (1R,2S)-homoisocitrate  (intracellular)
   Genes: MetaCyc_GIX2_1628_MONOMER

Genes: PCAL_RS02025, MetaCyc_GIX2_151_MONOMER, MetaCyc_GIX2_386_MONOMER, asd, MetaCyc_GIX2_387_MONOMER, PCAL_RS02035, MetaCyc_GIX2_388_MONOMER, PCAL_RS06675, PCAL_RS01525, argC, PCAL_RS02000, lysX, PCAL_RS01885, MetaCyc_GIX2_359_MONOMER, PCAL_RS08850, MetaCyc_GIX2_1710_MONOMER, PCAL_RS08775, MetaCyc_GIX2_1695_MONOMER, acnA, MetaCyc_GIX2_1628_MONOMER, MetaCyc_GIX2_1640_MONOMER, MetaCyc_GIX2_1639_MONOMER

Subsystem: Lysine biosynthesis